Organism: Marinobacter oulmenensis. Proteins placed by automatic annotation (unreviewed entries).

Sub-pathway: isopentenyl diphosphate from 1-deoxy-D-xylulose 5-phosphate
Step 1 of 6: 1-deoxy-D-xylulose-5-phosphate reductoisomerase (EC 1.1.1.267). Genes: dxr (HNR38_003103, A0A840UNE2)
  2-C-methyl-D-erythritol 4-phosphate + NADP(+) = 1-deoxy-D-xylulose 5-phosphate + NADPH + H(+) [RHEA:13717]
Step 2 of 6: 2-C-methyl-D-erythritol 4-phosphate cytidylyltransferase (EC 2.7.7.60). Genes: ispD (HNR38_003321, A0A840UQD5)
  2-C-methyl-D-erythritol 4-phosphate + CTP + H(+) = 4-CDP-2-C-methyl-D-erythritol + diphosphate [RHEA:13429]
Step 3 of 6: 4-(cytidine 5'-diphospho)-2-C-methyl-D-erythritol kinase (EC 2.7.1.148). Genes: ispE (HNR38_003239, A0A840UJ44)
  4-CDP-2-C-methyl-D-erythritol + ATP = 4-CDP-2-C-methyl-D-erythritol 2-phosphate + ADP + H(+) [RHEA:18437]
Step 4 of 6: 2-C-methyl-D-erythritol 2,4-cyclodiphosphate synthase (EC 4.6.1.12). Genes: ispF (HNR38_003320, A0A840UPM7)
  4-CDP-2-C-methyl-D-erythritol 2-phosphate = 2-C-methyl-D-erythritol 2,4-cyclic diphosphate + CMP [RHEA:23864]
Step 5 of 6: (E)-4-hydroxy-3-methylbut-2-enyl-diphosphate synthase (flavodoxin) (EC 1.17.7.3). Genes: ispG (HNR38_000835, A0A840U810)
  (2E)-4-hydroxy-3-methylbut-2-enyl diphosphate + oxidized [flavodoxin] + H2O + 2 H(+) = 2-C-methyl-D-erythritol 2,4-cyclic diphosphate + reduced [flavodoxin] [RHEA:43604]
Step 6 of 6: 4-hydroxy-3-methylbut-2-enyl diphosphate reductase (EC 1.17.7.4). Genes: ispH (HNR38_002662, A0A840UMU3)
  dimethylallyl diphosphate + 2 oxidized [2Fe-2S]-[ferredoxin] + H2O = (2E)-4-hydroxy-3-methylbut-2-enyl diphosphate + 2 reduced [2Fe-2S]-[ferredoxin] + 2 H(+) [RHEA:24825]
  isopentenyl diphosphate + 2 oxidized [2Fe-2S]-[ferredoxin] + H2O = (2E)-4-hydroxy-3-methylbut-2-enyl diphosphate + 2 reduced [2Fe-2S]-[ferredoxin] + 2 H(+) [RHEA:24488]

Pathway: isopentenyl diphosphate biosynthesis via DXP pathway (isoprenoid biosynthesis) in Marinobacter oulmenensis.
